Organism: Trabulsiella odontotermitis. Proteins placed by automatic annotation (unreviewed entries).

Member: phosphatidylglycerol--prolipoprotein diacylglyceryl transferase (EC 2.5.1.145). Genes: lgt (GM31_10500, A0A0L0GHN6)
  L-cysteinyl-[prolipoprotein] + a 1,2-diacyl-sn-glycero-3-phospho-(1'-sn-glycerol) = an S-1,2-diacyl-sn-glyceryl-L-cysteinyl-[prolipoprotein] + sn-glycerol 1-phosphate + H(+) [RHEA:56712]

Pathway: lipoprotein biosynthesis (diacylglyceryl transfer) (protein modification) in Trabulsiella odontotermitis.
